One subsystem of Gut microbiome atlas model msp_0235, a genome-scale metabolic model of unclassified Bacteroides (metagenomic species pangenome msp_0235): 9 reactions.
The model file names no subsystems; reactions are grouped by the subsystem or pathway that their identifiers have in BiGG, VMH, KEGG or MetaCyc, so a group may be only a fragment of its pathway.

1. Glycerol:NAD+ oxidoreductase, EC 1.1.1.1, 1.1.1.2, 1.1.1.21, 1.1.1.72
   NADH + H+ + D-Glyceraldehyde => NAD + Glycerol  (cytosol)

2. Glycerol:NADP+ oxidoreductase, EC 1.1.1.1, 1.1.1.2, 1.1.1.21, 1.1.1.72
   NADPH + H+ + D-Glyceraldehyde => NADP + Glycerol  (cytosol)

3. D-Glyceraldehyde:NAD+ oxidoreductase, EC 1.2.1.3
   H2O + NAD + D-Glyceraldehyde => NADH + 2 H+ + Glycerate  (cytosol)

4. 1-acylglycerol-3-phosphate O-acyltransferase, EC 2.3.1.51
   1-Acyl-sn-glycerol 3-phosphate + Acyl-CoA => CoA + 1,2-diacyl-sn-glycerol 3-phosphate  (cytosol)

5. Phosphatidylglycerol:membrane-derived-oligosaccharide-D-glucose, EC 2.7.8.20
   Phosphatidylglycerol + Diglucosyl-diacylglycerol <=> 1,2-Diacyl-sn-glycerol + Glycerophosphoglycoglycerolipid  (cytosol)

6. ATP:1,2-diacylglycerol 3-phosphotransferase, EC 2.7.1.107
   ATP + 1,2-Diacyl-sn-glycerol => ADP + 1,2-diacyl-sn-glycerol 3-phosphate  (cytosol)

7. UDPglucose:1,2-diacylglycerol 3-D-glucosyltransferase, EC 2.4.1.157
   UDP-glucose + 1,2-Diacyl-sn-glycerol <=> UDP + Glcbeta1->3acyl2Gro  (cytosol)

8. UDP-sulfoquinovose:diacylglycerol alpha-D-sulfoquinovosyltransferase, EC 2.4.1.-
   UDP-6-sulfoquinovose + 1,2-Diacyl-sn-glycerol <=> UDP + SQDG  (cytosol)

9. Digalactosyl-diacylglycerol galactohydrolase, EC 3.2.1.22
   H2O + DGDG => Galactose + MGDG  (cytosol)

Subsystem: Glycerolipid metabolism